Pathway: Carbapenem biosynthesis - Paracoccidioides lutzii Pb01
KEGG pathway pbl00332
Organism: Paracoccidioides lutzii Pb01 (Eukaryotes > Fungi > Ascomycetes > Eurotiomycetes)
Genes are placed on KEGG's reference pathway by orthology. The organism may not use every step.
Only part of this genome's gene assignments is listed here.
Class: Metabolism > Biosynthesis of other secondary metabolites

Carbapenems are broad-spectrum beta-lactam antibiotics, which are often considered as the antibiotics of last resort. A naturally occurring carbapenem, thienamycin, was first discovered in Streptomyces cattleya. This diagram shows how a simple carbapenem, carbapenem-3-carboxylate, is synthesized from malonyl-CoA and pyrroline-5-carboxylate. For structurally complex carbapenems, such as thienamycin, olivanic acid, epi-thienamycin and carbapenems of the OA-6129 group, uncertainty remains about the mechanism and timing for the inversion of the C-5 carbapenam bridgehead, the desaturation of the C-2/C-3 bond and the attachment of the C-2 and C-6 side chains.

Reactions:
* L-Glutamate => L-Glutamyl 5-phosphate. ATP + L-Glutamate <=> ADP + L-Glutamyl 5-phosphate (R00239, EC 2.7.2.11). Catalysed by glutamate 5-kinase: PAAG_08989.
* L-Glutamyl 5-phosphate => L-Glutamate 5-semialdehyde. L-Glutamate 5-semialdehyde + Orthophosphate + NADP+ <=> L-Glutamyl 5-phosphate + NADPH + H+ (R03313, EC 1.2.1.41). Catalysed by glutamate-5-semialdehyde dehydrogenase: PAAG_07954.
